One subsystem of AGORA2 Brachyspira aalborgi PC2777IV, a genome-scale metabolic model of Brachyspira aalborgi PC2777IV, version 2.01: 28 reactions and 29 genes.

- H2O + Salicin 6-phosphate → 2-(Hydroxymethyl)phenol + D-Glucose 6-phosphate in the cytosol. 6-phospho-beta-glucosidase (EC 3.2.1.86), encoded by Brachyspira_aalborgi_PC2777IV__.RAST.CDS.2091. MetaNetX MNXR68225.
- D-Glucose 6-phosphate ⇌ beta-D-glucose 6-phosphate in the cytosol. alpha-D-Glucose 6-phosphate ketol-isomerase (EC 5.3.1.9), encoded by Brachyspira_aalborgi_PC2777IV__.RAST.CDS.1483. MetaNetX MNXR69084.
- beta-D-glucose 6-phosphate ⇌ D-Fructose 6-phosphate in the cytosol. beta-D-Glucose 6-phosphate ketol-isomerase (EC 5.3.1.9), encoded by Brachyspira_aalborgi_PC2777IV__.RAST.CDS.1483. MetaNetX MNXR82946.
- ATP + D-Fructose 6-phosphate → ADP + D-Fructose 1,6-bisphosphate + H+ in the cytosol. Phosphofructokinase (EC 2.7.1.11), encoded by Brachyspira_aalborgi_PC2777IV__.RAST.CDS.2201. MetaNetX MNXR102507.
- D-Fructose 1,6-bisphosphate ⇌ Dihydroxyacetone phosphate + Glyceraldehyde 3-phosphate in the cytosol. Fructose-Bisphosphate Aldolase (EC 4.1.2.13), encoded by Brachyspira_aalborgi_PC2777IV__.RAST.CDS.2536. Rhea 14732; KEGG R01068; MetaNetX MNXR99459.
- Dihydroxyacetone phosphate ⇌ Glyceraldehyde 3-phosphate in the cytosol. Triose-Phosphate Isomerase (EC 5.3.1.1), encoded by Brachyspira_aalborgi_PC2777IV__.RAST.CDS.1202. KEGG R01015; MetaNetX MNXR104918.
- Glyceraldehyde 3-phosphate + NAD+ + phosphate ⇌ 3-Phospho-D-glyceroyl phosphate + H+ + NADH in the cytosol. Glyceraldehyde-3-Phosphate Dehydrogenase (EC 1.2.1.12, 1.2.1.59), encoded by Brachyspira_aalborgi_PC2777IV__.RAST.CDS.1997. Rhea 10303; KEGG R01061; MetaNetX MNXR100040.
- 3-Phospho-D-glycerate + ATP ⇌ 3-Phospho-D-glyceroyl phosphate + ADP in the cytosol. Phosphoglycerate Kinase (EC 2.7.2.3), encoded by Brachyspira_aalborgi_PC2777IV__.RAST.CDS.1996. Rhea 14804; KEGG R01512; MetaNetX MNXR102538.
- D-Fructose 1,6-bisphosphate + H2O → D-Fructose 6-phosphate + phosphate in the cytosol. Fructose-Bisphosphatase (EC 3.1.3.11), encoded by Brachyspira_aalborgi_PC2777IV__.RAST.CDS.1317. MetaNetX MNXR99465.
- D-Glucose 6-phosphate ⇌ D-Fructose 6-phosphate in the cytosol. Glucose-6-Phosphate Isomerase (EC 5.3.1.9), encoded by Brachyspira_aalborgi_PC2777IV__.RAST.CDS.1483. MetaNetX MNXR102535.
- beta D-Glucose 1-phosphate ⇌ beta-D-glucose 6-phosphate in the cytosol. phosphoglucomutase (EC 5.4.2.2), encoded by Brachyspira_aalborgi_PC2777IV__.RAST.CDS.553 or Brachyspira_aalborgi_PC2777IV__.RAST.CDS.119. MetaNetX MNXR6562.
- D-Glucose 1-phosphate ⇌ D-Glucose 6-phosphate in the cytosol. Phosphoglucomutase (EC 5.4.2.2, 5.4.2.5, 5.4.2.8), encoded by Brachyspira_aalborgi_PC2777IV__.RAST.CDS.1463. KEGG R08639; MetaNetX MNXR102548.
- H2O + Salicin 6-phosphate → 2-(Hydroxymethyl)phenol + beta-D-glucose 6-phosphate in the cytosol. Salicin 6 phosphate glucohydrolase (EC 3.2.1.86), encoded by Brachyspira_aalborgi_PC2777IV__.RAST.CDS.2091. MetaNetX MNXR54928.
- Arbutin 6-phosphate + H2O → D-Glucose 6-phosphate + Hydroquinone in the cytosol. Arbutin 6-phosphate glucohydrolase (EC 3.2.1.86), encoded by Brachyspira_aalborgi_PC2777IV__.RAST.CDS.2091. MetaNetX MNXR80352.
- Arbutin 6-phosphate + H2O → beta-D-glucose 6-phosphate + Hydroquinone in the cytosol. Arbutin 6-phosphate glucohydrolase (EC 3.2.1.86), encoded by Brachyspira_aalborgi_PC2777IV__.RAST.CDS.2091. MetaNetX MNXR79708.
- Ethanol + NAD+ ⇌ Acetaldehyde + H+ + NADH in the cytosol. alcohol dehydrogenase (ethanol) (EC 1.1.1.1, 1.1.1.71), encoded by Brachyspira_aalborgi_PC2777IV__.RAST.CDS.1435 or Brachyspira_aalborgi_PC2777IV__.RAST.CDS.697 or Brachyspira_aalborgi_PC2777IV__.RAST.CDS.1686 or Brachyspira_aalborgi_PC2777IV__.RAST.CDS.1422. Rhea 25293; KEGG R00754; MetaNetX MNXR95725.
- 6-Phospho-beta-D-glucosyl-(1,4)-D-glucose + H2O → D-Glucose 6-phosphate + D-glucose in the cytosol. 6-phospho-beta-glucosidase (EC 3.2.1.86), encoded by Brachyspira_aalborgi_PC2777IV__.RAST.CDS.2091. MetaNetX MNXR93692.
- beta D-glucose ⇌ D-glucose in the cytosol. aldose 1-epimerase (glucose), reversible (EC 5.1.3.3), encoded by Brachyspira_aalborgi_PC2777IV__.RAST.CDS.2138. MetaNetX MNXR93728.
- ATP + D-glucose → ADP + D-Glucose 6-phosphate + H+ in the cytosol. Hexokinase (D-Glucose:ATP) (EC 2.7.1.1, 2.7.1.2), encoded by Brachyspira_aalborgi_PC2777IV__.RAST.CDS.1041. Rhea 17828; KEGG R00299; MetaNetX MNXR100612.
- D-Glycerate 2-phosphate ⇌ H2O + Phosphoenolpyruvate in the cytosol. Enolase (EC 4.2.1.11), encoded by Brachyspira_aalborgi_PC2777IV__.RAST.CDS.2268. Rhea 10167; KEGG R00658; MetaNetX MNXR97932.
- ADP + H+ + Phosphoenolpyruvate → ATP + Pyruvate in the cytosol. Pyruvate Kinase (EC 2.7.1.40), encoded by Brachyspira_aalborgi_PC2777IV__.RAST.CDS.1375. Rhea 18160; KEGG R00200; MetaNetX MNXR103371.
- L-lactate + NAD+ ⇌ H+ + NADH + Pyruvate in the cytosol. L-Lactate Dehydrogenase (EC 1.1.1.27), encoded by Brachyspira_aalborgi_PC2777IV__.RAST.CDS.2030 or Brachyspira_aalborgi_PC2777IV__.RAST.CDS.1175 or Brachyspira_aalborgi_PC2777IV__.RAST.CDS.567 or Brachyspira_aalborgi_PC2777IV__.RAST.CDS.729. Rhea 23447; KEGG R00703; MetaNetX MNXR101040.
- ATP + phosphate + Pyruvate → AMP + H+ + Phosphoenolpyruvate + Diphosphate in the cytosol. Pyruvate,phosphate dikinase. (EC 2.7.9.1), encoded by Brachyspira_aalborgi_PC2777IV__.RAST.CDS.1193. MetaNetX MNXR4389.
- ATP + D-Glucose 1-phosphate + H+ → ADP alpha-D-glucoside(2-) + Diphosphate in the cytosol. glucose-1-phosphate adenylyltransferase (EC 2.7.7.27), encoded by Brachyspira_aalborgi_PC2777IV__.RAST.CDS.1164 and unknown gene. MetaNetX MNXR33815.
- ATP + beta D-glucose → ADP + beta-D-glucose 6-phosphate + H+ in the cytosol. ATPD-glucose 6-phosphotransferase (EC 2.7.1.1), encoded by Brachyspira_aalborgi_PC2777IV__.RAST.CDS.1041. MetaNetX MNXR5673.
- GTP + Oxaloacetate → CO2 + GDP + Phosphoenolpyruvate in the cytosol. Phosphoenolpyruvate Carboxykinase (GTP) (EC 4.1.1.32), encoded by Brachyspira_aalborgi_PC2777IV__.RAST.CDS.690. MetaNetX MNXR69652.
- ATP + D-Tagatose 6-phosphate → ADP + H+ + D-Tagatose 1,6-biphosphate in the cytosol. Phosphofructokinase (EC 2.7.1.11), encoded by Brachyspira_aalborgi_PC2777IV__.RAST.CDS.2201. MetaNetX MNXR4173.
- D-Glycerate 2-phosphate ⇌ 3-Phospho-D-glycerate in the cytosol. Phosphoglycerate Mutase (EC 5.4.2.1, 5.4.2.11, 5.4.2.12), encoded by Brachyspira_aalborgi_PC2777IV__.RAST.CDS.1394 or Brachyspira_aalborgi_PC2777IV__.RAST.CDS.659 or Brachyspira_aalborgi_PC2777IV__.RAST.CDS.660. Rhea 15904; KEGG R01518; MetaNetX MNXR102547.

Subsystem: Glycolysis/gluconeogenesis